L-methionine biosynthesis via de novo pathway in Candidatus Neomicrothrix parvicella RN1

Class: Amino-acid biosynthesis. Proteins placed by automatic annotation (unreviewed entries).

Sub-pathway: L-homoserine from L-aspartate
Step 1 of 3: aspartate kinase (EC 2.7.2.4). Genes: lysC (BN381_100129, R4Z0U6)
  L-aspartate + ATP = 4-phospho-L-aspartate + ADP [RHEA:23776]
Step 2 of 3: aspartate-semialdehyde dehydrogenase (EC 1.2.1.11). Genes: asd (BN381_100128, R4YZ16)
  L-aspartate 4-semialdehyde + phosphate + NADP(+) = 4-phospho-L-aspartate + NADPH + H(+) [RHEA:24284]
Step 3 of 3: homoserine dehydrogenase (EC 1.1.1.3). Genes: hom (BN381_10012, R4YY18)
  L-homoserine + NAD(+) = L-aspartate 4-semialdehyde + NADH + H(+) [RHEA:15757]
  L-homoserine + NADP(+) = L-aspartate 4-semialdehyde + NADPH + H(+) [RHEA:15761]

Sub-pathway: L-methionine from L-homocysteine (MetH route)
Step 1 of 1: methionine synthase (EC 2.1.1.13). Genes: metH (BN381_80024, R4Z3H9)
  (6S)-5-methyl-5,6,7,8-tetrahydrofolate + L-homocysteine = (6S)-5,6,7,8-tetrahydrofolate + L-methionine [RHEA:11172]

Sub-pathway: O-acetyl-L-homoserine from L-homoserine
Step 1 of 1: homoserine O-acetyltransferase (EC 2.3.1.31). Genes: metX (BN381_80349, R4Z4K5)
  L-homoserine + acetyl-CoA = O-acetyl-L-homoserine + CoA [RHEA:13701]
